Siroheme biosynthesis in Candidatus Pantoea deserta

Class: Porphyrin-containing compound metabolism. Proteins placed by automatic annotation (unreviewed entries).

Sub-pathway: precorrin-2 from uroporphyrinogen III
Step 1 of 1: uroporphyrinogen-III C-methyltransferase (EC 2.1.1.107); precorrin-2 dehydrogenase (EC 1.3.1.76); sirohydrochlorin ferrochelatase (EC 4.99.1.4). Genes: cobA (BBB56_08935, A0A3N4NZP2), cobA (BBB56_14755, A0A3N4P5I3)
  uroporphyrinogen III + 2 S-adenosyl-L-methionine = precorrin-2 + 2 S-adenosyl-L-homocysteine + H(+) [RHEA:32459]
  precorrin-2 + NAD(+) = sirohydrochlorin + NADH + 2 H(+) [RHEA:15613]
  siroheme + 2 H(+) = sirohydrochlorin + Fe(2+) [RHEA:24360]

Not placed at a step:
Other members. Genes: cobA (BBB56_15550, A0A3N4NRW4)
